pyrimidine ribonucleosides salvage II

Organism: Zea mays Ky21
Source: MaizeGDB_E2P2_Ky21 E2P2 pathway table (computationally predicted pathway/genome database)

Reaction steps:
1. H+ + H2O + cytidine => uridine + ammonium (EC 3.5.4.5; CYTIDEAM2-RXN)
   enzyme: cytidine deaminase, encoded by Zm00031ab160800, Zm00031ab375890
2. uridine + H2O => D-ribofuranose + uracil (EC 3.2.2.3; URIDINE-NUCLEOSIDASE-RXN)
   enzyme: uridine nucleosidase, encoded by Zm00031ab040980, Zm00031ab093010, Zm00031ab182530

Genes (5): Zm00031ab160800, Zm00031ab375890, Zm00031ab040980, Zm00031ab093010, Zm00031ab182530

Identifier: PWY-6556
Pathway class: Pyrimidine Nucleotide Salvage; Pyrimidine Ribonucleoside Degradation
Evidence in the reference record: experimental

Summary (from the reference record of this pathway):
In plants, the pyrimidine nucleoside cytidine is first deaminated by cytidine deaminase to uridine [PMID 10024464, 10469156]. Uridine, also a pyrimidine nucleoside, is hydrolyzed by uridine nucleosidase to free the pyrimidine base uracil by removal of the sugar ribose group [PMID 19293370]. Both uracil and uridine can be scavenged to pyrimidine nucleotide via a salvage pathway. Alternatively, uracil can be further degraded to beta-alanine by releasing NH3 and CO2 in a three step reductive pathway (uracil degradation II (reductive)). Beta-alanine is a precursor of pentothenate and coenzyme A. In contrast, in E. coli and mammals, uridine is converted by uridine phosphorylase to the free uracil base and a phosphorylated ribose (pyrimidine ribonucleosides degradation I).
